Lipid metabolism > glycerolipid biosynthesis > phosphatidate > mitochondrial lysophosphatidate biosynthesis
Citrus clementina, MapMan bin assignment (PLAZA 5.0)

Identifier: 5.2.1.3
Parent bin: Lipid metabolism > glycerolipid biosynthesis > phosphatidate
Child terms with annotated genes: Lipid metabolism > glycerolipid biosynthesis > phosphatidate > mitochondrial lysophosphatidate biosynthesis > glycerol-3-phosphate acyltransferase (GPAT1-3) (3)

Lipid metabolism > glycerolipid biosynthesis > phosphatidate > mitochondrial lysophosphatidate biosynthesis > glycerol-3-phosphate acyltransferase (GPAT1-3) (3):
- LOC18043099 (probable glycerol-3-phosphate acyltransferase 3)
- LOC18050132 (probable glycerol-3-phosphate acyltransferase 3)
- LOC18044452 (glycerol-3-phosphate acyltransferase 1)
